Fatty acid biosynthesis in Roseovarius mucosus

Class: Lipid metabolism. Proteins placed by automatic annotation (unreviewed entries).

Member: enoyl-[acyl-carrier-protein] reductase (NADH) (EC 1.3.1.9). Genes: fabI (ROSMUCSMR3_00937, A0A1V0RKZ2), fabI (ROSMUCSMR3_03842, A0A1V0RU46), fabI (ROSMUCSMR3_04179, A0A1V0RVK7)
  a 2,3-saturated acyl-[ACP] + NAD(+) = a (2E)-enoyl-[ACP] + NADH + H(+) [RHEA:10240]
Member: beta-ketoacyl-[acyl-carrier-protein] synthase III (EC 2.3.1.180). Genes: fabH (ROSMUCSMR3_00291, A0A1V0RJ53)
  malonyl-[ACP] + acetyl-CoA + H(+) = 3-oxobutanoyl-[ACP] + CO2 + CoA [RHEA:12080]
Member: 3-hydroxyacyl-[acyl-carrier-protein] dehydratase (EC 4.2.1.59). Genes: fabA (ROSMUCSMR3_01100, A0A1V0RLQ4)
  a (3R)-hydroxyacyl-[ACP] = a (2E)-enoyl-[ACP] + H2O [RHEA:13097]
Member: 3-oxoacyl-[acyl-carrier-protein] reductase (EC 1.1.1.100). Genes: fabG (ROSMUCSMR3_00636, A0A1V0RK26)
  a (3R)-hydroxyacyl-[ACP] + NADP(+) = a 3-oxoacyl-[ACP] + NADPH + H(+) [RHEA:17397]
Member: beta-ketoacyl-[acyl-carrier-protein] synthase I (EC 2.3.1.41); beta-ketoacyl-[acyl-carrier-protein] synthase II (EC 2.3.1.179). Genes: fabF (ROSMUCSMR3_03369, A0A1V0RSR9)
  a fatty acyl-[ACP] + malonyl-[ACP] + H(+) = a 3-oxoacyl-[ACP] + holo-[ACP] + CO2 [RHEA:22836]
  (9Z)-hexadecenoyl-[ACP] + malonyl-[ACP] + H(+) = 3-oxo-(11Z)-octadecenoyl-[ACP] + holo-[ACP] + CO2 [RHEA:55040]
Other members. Genes: acpP (ROSMUCSMR3_00635, A0A1V0RK35), accB (ROSMUCSMR3_03724, A0A1V0RTT8)
